Lysine biosynthesis - Pseudolactococcus paracarnosus
KEGG pathway lpaa00300
Organism: Pseudolactococcus paracarnosus (Prokaryotes > Bacteria > Bacilli > Pseudolactococcus)
Genes are placed on KEGG's reference pathway by orthology. The organism may not use every step.
Class: Metabolism > Amino acid metabolism

Lysine biosynthesis, acetyl-DAP pathway, aspartate => lysine (module M00525, partly present)
Step 1: L-Aspartate => 4-Phospho-L-aspartate. ATP + L-Aspartate <=> ADP + 4-Phospho-L-aspartate (R00480, EC 2.7.2.4). Catalysed by aspartate kinase: BHS01_03080.
Step 2: 4-Phospho-L-aspartate => L-Aspartate 4-semialdehyde. L-Aspartate 4-semialdehyde + Orthophosphate + NADP+ <=> 4-Phospho-L-aspartate + NADPH + H+ (R02291, EC 1.2.1.11). Catalysed by aspartate-semialdehyde dehydrogenase: BHS01_06360.
Step 3: L-Aspartate 4-semialdehyde => (2S,4S)-4-Hydroxy-2,3,4,5-tetrahydrodipicolinate. L-Aspartate 4-semialdehyde + Pyruvate <=> (2S,4S)-4-Hydroxy-2,3,4,5-tetrahydrodipicolinate + H2O (R10147, EC 4.3.3.7). Catalysed by 4-hydroxy-tetrahydrodipicolinate synthase: BHS01_06345.
Step 4: (2S,4S)-4-Hydroxy-2,3,4,5-tetrahydrodipicolinate => 2,3,4,5-Tetrahydrodipicolinate. 2,3,4,5-Tetrahydrodipicolinate + NAD+ + H2O <=> (2S,4S)-4-Hydroxy-2,3,4,5-tetrahydrodipicolinate + NADH + H+ (R04198, EC 1.17.1.8). Catalysed by 4-hydroxy-tetrahydrodipicolinate reductase: BHS01_05910. Alternatively: 2,3,4,5-Tetrahydrodipicolinate + NADP+ + H2O <=> (2S,4S)-4-Hydroxy-2,3,4,5-tetrahydrodipicolinate + NADPH + H+ (R04199, EC 1.17.1.8). Catalysed by 4-hydroxy-tetrahydrodipicolinate reductase: BHS01_05910.
Step 5: 2,3,4,5-Tetrahydrodipicolinate => N-Acetyl-L-2-amino-6-oxopimelate. Reaction R04364. No gene is listed for this step.
Step 6: N-Acetyl-L-2-amino-6-oxopimelate => N6-Acetyl-LL-2,6-diaminoheptanedioate. N6-Acetyl-LL-2,6-diaminoheptanedioate + 2-Oxoglutarate <=> N-Acetyl-L-2-amino-6-oxopimelate + L-Glutamate (R04467, EC 2.6.1.-). Catalysed by aminotransferase: BHS01_00215.
Step 7: N6-Acetyl-LL-2,6-diaminoheptanedioate <=> LL-2,6-Diaminoheptanedioate. N6-Acetyl-LL-2,6-diaminoheptanedioate + H2O <=> Acetate + LL-2,6-Diaminoheptanedioate (R02733, EC 3.5.1.47). Catalysed by N-acetyldiaminopimelate deacetylase: BHS01_00770.
Step 8: LL-2,6-Diaminoheptanedioate <=> meso-2,6-Diaminoheptanedioate. Reaction R02735. No gene is listed for this step.
Step 9: meso-2,6-Diaminoheptanedioate => L-Lysine. meso-2,6-Diaminoheptanedioate <=> L-Lysine + CO2 (R00451, EC 4.1.1.20). Catalysed by diaminopimelate decarboxylase: BHS01_05455.

Lysine biosynthesis, succinyl-DAP pathway, aspartate => lysine (module M00016, partly present)
Step 1: L-Aspartate => 4-Phospho-L-aspartate. Reaction R00480 (BHS01_03080), as in step 1 of module M00525.
Step 2: 4-Phospho-L-aspartate => L-Aspartate 4-semialdehyde. Reaction R02291 (BHS01_06360), as in step 2 of module M00525.
Step 3: L-Aspartate 4-semialdehyde => (2S,4S)-4-Hydroxy-2,3,4,5-tetrahydrodipicolinate. Reaction R10147 (BHS01_06345), as in step 3 of module M00525.
Step 4: (2S,4S)-4-Hydroxy-2,3,4,5-tetrahydrodipicolinate => 2,3,4,5-Tetrahydrodipicolinate. Reaction R04198 (BHS01_05910), as in step 4 of module M00525. Alternatively: Reaction R04199 (BHS01_05910), as in step 4 of module M00525.
Step 5: 2,3,4,5-Tetrahydrodipicolinate => N-Succinyl-2-L-amino-6-oxoheptanedioate. Succinyl-CoA + 2,3,4,5-Tetrahydrodipicolinate + H2O <=> CoA + N-Succinyl-2-L-amino-6-oxoheptanedioate (R04365, EC 2.3.1.117). Catalysed by 2,3,4,5-tetrahydropyridine-2,6-dicarboxylate N-succinyltransferase: BHS01_00765.
Step 6: N-Succinyl-2-L-amino-6-oxoheptanedioate <=> N-Succinyl-LL-2,6-diaminoheptanedioate. N-Succinyl-LL-2,6-diaminoheptanedioate + 2-Oxoglutarate <=> N-Succinyl-2-L-amino-6-oxoheptanedioate + L-Glutamate (R04475, EC 2.6.1.17). Catalysed by acetylornithine/N-succinyldiaminopimelate aminotransferase: argD (BHS01_04585).
Step 7: N-Succinyl-LL-2,6-diaminoheptanedioate => LL-2,6-Diaminoheptanedioate. Reaction R02734. No gene is listed for this step.
Step 8: LL-2,6-Diaminoheptanedioate <=> meso-2,6-Diaminoheptanedioate. Reaction R02735. No gene is listed for this step.
Step 9: meso-2,6-Diaminoheptanedioate => L-Lysine. Reaction R00451 (BHS01_05455), as in step 9 of module M00525.

Further reactions
* UDP-N-acetylmuramoyl-L-alanyl-gamma-D-glutamyl-meso-2,6-diaminopimelate => UDP-N-acetylmuramoyl-L-alanyl-D-glutamyl-6-carboxy-L-lysyl-D-alanyl-D-alanine. ATP + UDP-N-acetylmuramoyl-L-alanyl-gamma-D-glutamyl-meso-2,6-diaminopimelate + D-Alanyl-D-alanine <=> ADP + Orthophosphate + UDP-N-acetylmuramoyl-L-alanyl-D-glutamyl-6-carboxy-L-lysyl-D-alanyl-D-alanine (R04617, EC 6.3.2.10). Catalysed by UDP-N-acetylmuramoyl-tripeptide--D-alanyl-D-alanine ligase: BHS01_09025.
* L-Homoserine <=> L-Aspartate 4-semialdehyde. L-Homoserine + NAD+ <=> L-Aspartate 4-semialdehyde + NADH + H+ (R01773, EC 1.1.1.3). Catalysed by homoserine dehydrogenase: BHS01_05085.
* L-Homoserine <=> L-Aspartate 4-semialdehyde. L-Homoserine + NADP+ <=> L-Aspartate 4-semialdehyde + NADPH + H+ (R01775, EC 1.1.1.3). Catalysed by homoserine dehydrogenase: BHS01_05085.
